L-kynurenine degradation in Falsigemmobacter faecalis

Class: Amino-acid degradation. Proteins placed by automatic annotation (unreviewed entries).

Sub-pathway: L-alanine and anthranilate from L-kynurenine
Step 1 of 1: kynureninase (EC 3.7.1.3). Genes: kynU (EG244_12755, A0A3P3DI83)
  3-hydroxy-L-kynurenine + H2O = 3-hydroxyanthranilate + L-alanine + H(+) [RHEA:25143]
  L-kynurenine + H2O = anthranilate + L-alanine + H(+) [RHEA:16813]
